One subsystem of Gut microbiome atlas model msp_1488, a genome-scale metabolic model of unclassified Bacteroidales (metagenomic species pangenome msp_1488): 6 reactions.
The model file names no subsystems; reactions are grouped by the subsystem or pathway that their identifiers have in BiGG, VMH, KEGG or MetaCyc, so a group may be only a fragment of its pathway.

1. L-Lysine 2,3-aminomutase, EC 5.4.3.2
   L-Lysine <-> L-beta-Lysine  (cytosol)

2. (3S)-3,6-Diaminohexanoate 5,6-aminomutase, EC 5.4.3.3
   L-beta-Lysine <-> (3S,5S)-3,5-Diaminocaproate  (cytosol)

3. Butanoyl-CoA:acetoacetate CoA-transferase, EC 2.8.3.9
   Butyryl-CoA + Acetoacetate <-> Butyrate + Acetoacetyl-CoA  (cytosol)

4. L-3-Aminobutyryl-CoA ammonia-lyase, EC 4.3.1.14
   L-3-Aminobutyryl-CoA -> NH3 + Crotonyl-CoA  (cytosol)

5. 5,10-Methylenetetrahydrofolate:glycine hydroxymethyltransferase, EC 2.1.2.1, 4.1.2.-
   Glycine + 4-Trimethylammoniobutanal <-> 3-Hydroxy-N6,N6,N6-trimethyl-L-lysine  (cytosol)

6. L-erythro-3,5-diaminohexanoate:NAD+ oxidoreductase (deaminating), EC 1.4.1.11
   NADH + NH3 + H+ + (S)-5-Amino-3-oxohexanoate -> H2O + NAD + (3S,5S)-3,5-Diaminocaproate  (cytosol)

Subsystem: Lysine degradation